Tetrahydrofolate biosynthesis in Rubrobacter xylanophilus

Class: Cofactor biosynthesis. Proteins placed by automatic annotation (unreviewed entries).

Sub-pathway: 2-amino-4-hydroxy-6-hydroxymethyl-7,8-dihydropteridine diphosphate from 7,8-dihydroneopterin triphosphate
Step 3 of 4: dihydroneopterin aldolase (EC 4.1.2.25). Genes: RxyAA322_17660 (A0A510HIV1)
  7,8-dihydroneopterin = 6-hydroxymethyl-7,8-dihydropterin + glycolaldehyde [RHEA:10540]
Step 4 of 4: 2-amino-4-hydroxy-6-hydroxymethyldihydropteridine diphosphokinase (EC 2.7.6.3). Genes: folK (RxyAA322_14650, A0A510HI13)
  6-hydroxymethyl-7,8-dihydropterin + ATP = (7,8-dihydropterin-6-yl)methyl diphosphate + AMP + H(+) [RHEA:11412]

Sub-pathway: 7,8-dihydrofolate from 2-amino-4-hydroxy-6-hydroxymethyl-7,8-dihydropteridine diphosphate and 4-aminobenzoate
Step 1 of 2: dihydropteroate synthase (EC 2.5.1.15). Genes: RxyAA322_14660 (A0A510HHZ3)
  (7,8-dihydropterin-6-yl)methyl diphosphate + 4-aminobenzoate = 7,8-dihydropteroate + diphosphate [RHEA:19949]
